Pathway: Carbapenem biosynthesis - Burkholderia pyrrocinia
KEGG pathway bpyr00332
Organism: Burkholderia pyrrocinia (Prokaryotes > Bacteria > Betaproteobacteria > Burkholderia)
Projected from a reference pathway through KEGG orthologs, so not all of it need apply to this organism.
Class: Metabolism > Biosynthesis of other secondary metabolites

Carbapenems are broad-spectrum beta-lactam antibiotics, which are often considered as the antibiotics of last resort. A naturally occurring carbapenem, thienamycin, was first discovered in Streptomyces cattleya. This diagram shows how a simple carbapenem, carbapenem-3-carboxylate, is synthesized from malonyl-CoA and pyrroline-5-carboxylate. For structurally complex carbapenems, such as thienamycin, olivanic acid, epi-thienamycin and carbapenems of the OA-6129 group, uncertainty remains about the mechanism and timing for the inversion of the C-5 carbapenam bridgehead, the desaturation of the C-2/C-3 bond and the attachment of the C-2 and C-6 side chains.

Reactions:
* L-Glutamate => L-Glutamyl 5-phosphate. ATP + L-Glutamate <=> ADP + L-Glutamyl 5-phosphate (R00239, EC 2.7.2.11). Catalysed by glutamate 5-kinase: ABD05_08520.
* L-Glutamyl 5-phosphate => L-Glutamate 5-semialdehyde. L-Glutamate 5-semialdehyde + Orthophosphate + NADP+ <=> L-Glutamyl 5-phosphate + NADPH + H+ (R03313, EC 1.2.1.41). Catalysed by glutamate-5-semialdehyde dehydrogenase: ABD05_08855.
